One subsystem of EMBL GEMs Flavobacterium johnsoniae UW101 UW101 ATCC 17061, a genome-scale metabolic model of Flavobacterium johnsoniae UW101 UW101 ATCC 17061: 3 reactions and 1 gene.
The model file names no subsystems; reactions are grouped by the subsystem or pathway that their identifiers have in BiGG, VMH, KEGG or MetaCyc, so a group may be only a fragment of its pathway.

1. Fatty acid  CoA ligase  hexadecanoate, EC 6.2.1.3
   ATP + Coenzyme A + Hexadecanoate (n-C16:0) -> AMP + Palmitoyl-CoA (n-C16:0CoA) + Diphosphate  (cytosol)
   Genes: FJOH_RS16480 [WP_012025163_1]

2. Fatty acid  CoA ligase  hexadecenoate
   ATP + Coenzyme A + Hexadecenoate (n-C16:1) -> AMP + Hexadecenoyl-CoA (n-C16:1CoA) + Diphosphate  (cytosol)
   Genes: FJOH_RS16480 [WP_012025163_1]

3. Fatty acid  CoA ligase  octadecenoate
   ATP + Coenzyme A + Octadecenoate (n-C18:1) -> AMP + Octadecenoyl-CoA (n-C18:1CoA) + Diphosphate  (cytosol)
   Genes: FJOH_RS16480 [WP_012025163_1]

Subsystem: Fatty acid activation